Organism: Cardamine hirsuta
Source: MapMan bin assignment (PLAZA 5.0)

Genes assigned to this bin (6):
CARHR102940, CARHR277460, CARHR277470, CARHR204340, CARHR277480, CARHR277450

MapMan bin: Secondary metabolism > phenolics > flavonoid biosynthesis > flavonols > flavonol synthase
Identifier: 9.2.2.6.1
Parent bin: Secondary metabolism > phenolics > flavonoid biosynthesis > flavonols
